EMBL GEMs Mycobacterium xenopi DSM 43995: Cell Envelope Biosynthesis
Organism: Mycobacterium xenopi DSM 43995
49 reactions and 35 genes.
The model file names no subsystems; reactions are grouped by the subsystem or pathway that their identifiers have in BiGG, VMH, KEGG or MetaCyc, so a group may be only a fragment of its pathway.

1. D-alanine-D-alanine ligase (reversible), EC 6.3.2.4
   2 D-Alanine + ATP <=> ADP + D-Alanyl-D-alanine + H+ + Phosphate  (cytosol)
   Genes: WP_085195758.1

2. UDP-N-acetylmuramoyl-L-alanyl-D-glutamyl-meso-2,6-diaminopimeloyl-D-alanyl-D-alanine synthetase, EC 6.3.2.10
   D-Alanyl-D-alanine + ATP + UDP-N-acetylmuramoyl-L-alanyl-D-gamma-glutamyl-meso-2,6-diaminopimelate => ADP + H+ + Phosphate + UDP-N-acetylmuramoyl-L-alanyl-D-glutamyl-meso-2,6-diaminopimeloyl-D-alanyl-D-alanine  (cytosol)
   Genes: WP_085194481.1

3. Phospho-N-acetylmuramoyl-pentapeptide-transferase (meso-2,6-diaminopimelate), EC 2.7.8.13
   Undecaprenyl phosphate + UDP-N-acetylmuramoyl-L-alanyl-D-glutamyl-meso-2,6-diaminopimeloyl-D-alanyl-D-alanine => Undecaprenyl-diphospho-N-acetylmuramoyl-L-alanyl-D-glutamyl-meso-2,6-diaminopimeloyl-D-alanyl-D-alanine + UMP  (cytosol)
   Genes: WP_085194483.1

4. UDP-N-acetylglucosamine-N-acetylmuramyl-(pentapeptide)pyrophosphoryl-undecaprenol N-acetylglucosamine transferase, EC 2.4.1.227
   UDP-N-acetyl-D-glucosamine + Undecaprenyl-diphospho-N-acetylmuramoyl-L-alanyl-D-glutamyl-meso-2,6-diaminopimeloyl-D-alanyl-D-alanine => H+ + Undecaprenyl-diphospho-N-acetylmuramoyl-(N-acetylglucosamine)-L-ala-D-glu-meso-2,6-diaminopimeloyl-D-ala-D-ala + UDP  (cytosol)
   Genes: WP_085194487.1

5. PBP substrate translocator
   Undecaprenyl-diphospho-N-acetylmuramoyl-(N-acetylglucosamine)-L-ala-D-glu-meso-2,6-diaminopimeloyl-D-ala-D-ala [cytosol] <=> Undecaprenyl-diphospho-N-acetylmuramoyl-(N-acetylglucosamine)-L-ala-D-glu-meso-2,6-diaminopimeloyl-D-ala-D-ala [extracellular space]
   Genes: WP_003921792.1

6. Ethanolamine ammonia-lyase, EC 4.3.1.7
   Ethanolamine => Acetaldehyde + Ammonium  (cytosol)

7. Fatty-acid-CoA ligase (decanoate transport via vectoral Co-A coupling)
   ATP [cytosol] + Coenzyme A [cytosol] + Decanoate (n-C10:0) [periplasm] + H+ [periplasm] => AMP [cytosol] + Decanoyl-CoA (n-C10:0CoA) [cytosol] + H+ [cytosol] + Diphosphate [cytosol]
   Genes: WP_003920591.1 or WP_003922697.1 or WP_085193103.1 or WP_085194167.1 or WP_085194545.1 or WP_085194549.1 or WP_085194808.1 or WP_085195954.1

8. Fatty-acid-CoA ligase (dodecanoate transport via vectoral Co-A coupling)
   ATP [cytosol] + Coenzyme A [cytosol] + Dodecanoate (n-C12:0) [periplasm] + H+ [periplasm] => AMP [cytosol] + Dodecanoyl-CoA (n-C12:0CoA) [cytosol] + H+ [cytosol] + Diphosphate [cytosol]
   Genes: WP_003920591.1 or WP_003922697.1 or WP_085193103.1 or WP_085194167.1 or WP_085194545.1 or WP_085194549.1 or WP_085194808.1 or WP_085195954.1

9. Fatty-acid-CoA ligase (tetradecanoate transport via vectoral Co-A coupling)
   ATP [cytosol] + Coenzyme A [cytosol] + H+ [periplasm] + Tetradecanoate (n-C14:0) [periplasm] => AMP [cytosol] + H+ [cytosol] + Diphosphate [cytosol] + Tetradecanoyl-CoA (n-C14:0CoA) [cytosol]
   Genes: WP_003920591.1 or WP_003922697.1 or WP_085193103.1 or WP_085194167.1 or WP_085194545.1 or WP_085194549.1 or WP_085194808.1 or WP_085195954.1

10. Fatty-acid-CoA thioesterase (tetradecanoate), EC 3.1.2.2
   H2O + Tetradecanoyl-CoA (n-C14:0CoA) => Coenzyme A + H+ + Tetradecanoate (n-C14:0)  (cytosol)
   Genes: WP_085198301.1

11. Fatty-acid-CoA ligase (tetradecenoate transport via vectoral Co-A coupling)
   ATP [cytosol] + Coenzyme A [cytosol] + H+ [periplasm] + Tetradecenoate (n-C14:1) [periplasm] => AMP [cytosol] + H+ [cytosol] + Diphosphate [cytosol] + Tetradecenoyl-CoA (n-C14:1CoA) [cytosol]
   Genes: WP_003920591.1 or WP_003922697.1 or WP_085194167.1 or WP_085194545.1 or WP_085194549.1 or WP_085194808.1 or WP_085195954.1

12. Fatty-acid-CoA thioesterase (tetradecenoate)
   H2O + Tetradecenoyl-CoA (n-C14:1CoA) => Coenzyme A + H+ + Tetradecenoate (n-C14:1)  (cytosol)

13. Fatty-acid-CoA ligase (hexadecanoate transport via vectoral Co-A coupling)
   ATP [cytosol] + Coenzyme A [cytosol] + H+ [periplasm] + Hexadecanoate (n-C16:0) [periplasm] => AMP [cytosol] + H+ [cytosol] + Palmitoyl-CoA (n-C16:0CoA) [cytosol] + Diphosphate [cytosol]
   Genes: WP_003920591.1 or WP_003922697.1 or WP_085193103.1 or WP_085194167.1 or WP_085194545.1 or WP_085194549.1 or WP_085194808.1 or WP_085195954.1

14. Fatty-acid-CoA thioesterase (hexadecanoate), EC 3.1.2.22
   H2O + Palmitoyl-CoA (n-C16:0CoA) => Coenzyme A + H+ + Hexadecanoate (n-C16:0)  (cytosol)
   Genes: WP_085198301.1

15. Acyl-[acyl-carrier-protein] synthetase  (n-C16:0), EC 6.2.1.20
   Acyl carrier protein + ATP + Hexadecanoate (n-C16:0) => AMP + Palmitoyl-ACP (n-C16:0ACP) + Diphosphate  (cytosol)

16. Fatty-acid-CoA ligase (hexadecenoate transport via vectoral Co-A coupling)
   ATP [cytosol] + Coenzyme A [cytosol] + H+ [periplasm] + Hexadecenoate (n-C16:1) [periplasm] => AMP [cytosol] + H+ [cytosol] + Hexadecenoyl-CoA (n-C16:1CoA) [cytosol] + Diphosphate [cytosol]
   Genes: WP_003920591.1 or WP_003922697.1 or WP_085194167.1 or WP_085194545.1 or WP_085194549.1 or WP_085194808.1 or WP_085195954.1

17. Fatty-acid-CoA thioesterase (hexadecenoate)
   H2O + Hexadecenoyl-CoA (n-C16:1CoA) => Coenzyme A + H+ + Hexadecenoate (n-C16:1)  (cytosol)

18. Fatty-acid-CoA ligase (octadecanoate transport via vectoral Co-A coupling)
   ATP [cytosol] + Coenzyme A [cytosol] + H+ [periplasm] + Octadecanoate (n-C18:0) [periplasm] => AMP [cytosol] + H+ [cytosol] + Diphosphate [cytosol] + Stearoyl-CoA (n-C18:0CoA) [cytosol]
   Genes: WP_003920591.1 or WP_003922697.1 or WP_085194167.1 or WP_085194545.1 or WP_085194549.1 or WP_085194808.1 or WP_085195954.1

19. Fatty-acid-CoA thioesterase (octadecanoate), EC 3.1.2.2
   H2O + Stearoyl-CoA (n-C18:0CoA) => Coenzyme A + H+ + Octadecanoate (n-C18:0)  (cytosol)
   Genes: WP_085198301.1

20. Acyl-[acyl-carrier-protein] synthetase  (n-C18:0), EC 6.2.1.20
   Acyl carrier protein + ATP + Octadecanoate (n-C18:0) => AMP + Octadecanoyl-ACP (n-C18:0ACP) + Diphosphate  (cytosol)

21. Fatty-acid-CoA ligase (octadecenoate transport via vectoral Co-A coupling)
   ATP [cytosol] + Coenzyme A [cytosol] + H+ [periplasm] + Octadecenoate (n-C18:1) [periplasm] => AMP [cytosol] + H+ [cytosol] + Octadecenoyl-CoA (n-C18:1CoA) [cytosol] + Diphosphate [cytosol]
   Genes: WP_003920591.1 or WP_003922697.1 or WP_085194167.1 or WP_085194545.1 or WP_085194549.1 or WP_085194808.1 or WP_085195954.1

22. Fatty-acid-CoA ligase (hexanoate transport via vectoral Co-A coupling)
   ATP [cytosol] + Coenzyme A [cytosol] + H+ [periplasm] + Hexanoate (n-C6:0) [periplasm] => AMP [cytosol] + H+ [cytosol] + Hexanoyl-CoA (n-C6:0CoA) [cytosol] + Diphosphate [cytosol]
   Genes: WP_003920591.1 or WP_003922697.1 or WP_085193103.1 or WP_085194167.1 or WP_085194545.1 or WP_085194549.1 or WP_085194808.1 or WP_085195954.1

23. Fatty-acid-CoA ligase (octanoate transport via vectoral Co-A coupling)
   ATP [cytosol] + Coenzyme A [cytosol] + H+ [periplasm] + Octanoate (n-C8:0) [periplasm] => AMP [cytosol] + H+ [cytosol] + Octanoyl-CoA (n-C8:0CoA) [cytosol] + Diphosphate [cytosol]
   Genes: WP_003920591.1 or WP_003922697.1 or WP_085193103.1 or WP_085194167.1 or WP_085194545.1 or WP_085194549.1 or WP_085194808.1 or WP_085195954.1

24. Fatty-acid-CoA thioesterase (octanoate)
   H2O + Octanoyl-CoA (n-C8:0CoA) => Coenzyme A + H+ + Octanoate (n-C8:0)  (cytosol)

25. Glucosamine-1-phosphate N-acetyltransferase, EC 2.3.1.157
   Acetyl-CoA + D-Glucosamine 1-phosphate => N-Acetyl-D-glucosamine 1-phosphate + Coenzyme A + H+  (cytosol)
   Genes: WP_039891258.1

26. UDP-N-acetylglucosamine diphosphorylase, EC 2.7.7.23
   N-Acetyl-D-glucosamine 1-phosphate + H+ + UTP => Diphosphate + UDP-N-acetyl-D-glucosamine  (cytosol)
   Genes: WP_039891258.1

27. UDP-N-acetylglucosamine 1-carboxyvinyltransferase, EC 2.5.1.7
   Phosphoenolpyruvate + UDP-N-acetyl-D-glucosamine => Phosphate + UDP-N-acetyl-3-O-(1-carboxyvinyl)-D-glucosamine  (cytosol)
   Genes: WP_085195143.1

28. UDP-N-acetylenolpyruvoylglucosamine reductase, EC 1.3.1.98
   H+ + Nicotinamide adenine dinucleotide phosphate - reduced + UDP-N-acetyl-3-O-(1-carboxyvinyl)-D-glucosamine => Nicotinamide adenine dinucleotide phosphate + UDP-N-acetylmuramate  (cytosol)
   Genes: WP_003919709.1

29. UDP-N-acetylmuramoyl-L-alanine synthetase, EC 6.3.2.8
   L-Alanine + ATP + UDP-N-acetylmuramate => ADP + H+ + Phosphate + UDP-N-acetylmuramoyl-L-alanine  (cytosol)
   Genes: WP_003919031.1

30. UDP-N-acetylmuramoyl-L-alanyl-D-glutamate synthetase, EC 6.3.2.9
   ATP + D-Glutamate + UDP-N-acetylmuramoyl-L-alanine => ADP + H+ + Phosphate + UDP-N-acetylmuramoyl-L-alanyl-D-glutamate  (cytosol)
   Genes: WP_085194485.1

31. UDP-N-acetylmuramoyl-L-alanyl-D-glutamyl-meso-2,6-diaminopimelate synthetase, EC 6.3.2.13
   Meso-2,6-Diaminoheptanedioate + ATP + UDP-N-acetylmuramoyl-L-alanyl-D-glutamate => ADP + H+ + Phosphate + UDP-N-acetylmuramoyl-L-alanyl-D-gamma-glutamyl-meso-2,6-diaminopimelate  (cytosol)
   Genes: WP_085194479.1 or WP_085196032.1

32. Alpha-D-glucose cytidylyltransferase, EC 2.7.7.33
   CTP + D-Glucose 1-phosphate + H+ <=> Diphosphate + CDP-glucose  (cytosol)

33. CDP glucose 4 6 dehydratase, EC 4.2.1.45
   CDP-glucose => H2O + CDP-4-dehydro-6-deoxy-D-glucose  (cytosol)

34. CDP 4 dehydro 6 deoxyglucose reductase
   H+ + Nicotinamide adenine dinucleotide - reduced + CDP-4-dehydro-6-deoxy-D-glucose => H2O + Nicotinamide adenine dinucleotide + CDP-4-dehydro-3-6-dideoxy-D-glucose  (cytosol)

35. CDP abequose synthase
   H+ + Nicotinamide adenine dinucleotide - reduced + CDP-4-dehydro-3-6-dideoxy-D-glucose => Nicotinamide adenine dinucleotide + CDP-abequose  (cytosol)

36. Glucose-1-phosphate thymidylyltransferase, EC 2.7.7.24
   DTTP + D-Glucose 1-phosphate + H+ => DTDPglucose + Diphosphate  (cytosol)
   Genes: WP_003922428.1

37. DTDPglucose 4,6-dehydratase, EC 4.2.1.46
   DTDPglucose => DTDP-4-dehydro-6-deoxy-D-glucose + H2O  (cytosol)
   Genes: WP_003919296.1 or WP_039890559.1 or WP_081485217.1

38. DTDP-4-dehydrorhamnose 3,5-epimerase, EC 5.1.3.13
   DTDP-4-dehydro-6-deoxy-D-glucose => DTDP-4-dehydro-6-deoxy-L-mannose  (cytosol)
   Genes: WP_003919297.1

39. DTDP-4-dehydrorhamnose reductase, EC 1.1.1.133
   DTDP-4-dehydro-6-deoxy-L-mannose + H+ + Nicotinamide adenine dinucleotide phosphate - reduced => DTDP-L-rhamnose + Nicotinamide adenine dinucleotide phosphate  (cytosol)
   Genes: WP_085196722.1

40. UTP-glucose-1-phosphate uridylyltransferase (irreversible), EC 2.7.7.9
   D-Glucose 1-phosphate + H+ + UTP => Diphosphate + UDPglucose  (cytosol)
   Genes: WP_085193675.1

41. UDPglucose 6-dehydrogenase, EC 1.1.1.22
   H2O + 2 Nicotinamide adenine dinucleotide + UDPglucose => 3 H+ + 2 Nicotinamide adenine dinucleotide - reduced + UDP-D-glucuronate  (cytosol)
   Genes: WP_085193211.1

42. Glutamine-fructose-6-phosphate transaminase, EC 2.6.1.16
   D-Fructose 6-phosphate + L-Glutamine => D-Glucosamine 6-phosphate + L-Glutamate  (cytosol)
   Genes: WP_085197109.1

43. Phosphoglucosamine mutase, EC 5.4.2.10
   D-Glucosamine 1-phosphate <=> D-Glucosamine 6-phosphate  (cytosol)

44. Glutamate racemase, EC 5.1.1.3
   D-Glutamate <=> L-Glutamate  (cytosol)
   Genes: WP_003920895.1

45. Myo-inositol 1-phosphatase, EC 3.1.3.25
   H2O + 1D-myo-Inositol 1-phosphate => Myo-Inositol + Phosphate  (cytosol)
   Genes: WP_003919100.1 or WP_085198329.1

46. O-antigen Acetyl-Transferase
   Acetyl-CoA + Undecaprenyl diphosphate galactose-rhamnose-mannose-abequose => Coenzyme A + Undecaprenyl diphosphate galactose-rhamnose-mannose-abequose-acetyl  (cytosol)

47. Undecaprenyl-diphosphatase
   H2O + Undecaprenyl diphosphate => H+ + Phosphate + Undecaprenyl phosphate  (cytosol)
   Genes: WP_003919008.1

48. GDP-mannose phyrophosphatase, EC 3.6.1.21
   GDP-D-mannose + H2O => GMP + 2 H+ + D-Mannose 1-phosphate  (cytosol)

49. Mannose-1-phosphate guanylyltransferase (GDP), EC 2.7.7.22
   GDP + H+ + D-Mannose 1-phosphate => GDP-D-mannose + Phosphate  (cytosol)
   Genes: WP_003920094.1